Lipid metabolism > fatty acid biosynthesis > endoplasmic reticulum-localized fatty acid elongase (FAE) system > fatty acid elongation complex > 3-hydroxyacyl-CoA dehydratase (HCD)
Oropetium thomaeum, MapMan bin assignment (PLAZA 5.0)

Identifier: 5.1.6.1.2
Parent bin: Lipid metabolism > fatty acid biosynthesis > endoplasmic reticulum-localized fatty acid elongase (FAE) system > fatty acid elongation complex

Genes assigned to this bin (2):
- Ot_Chr3_gn34004
- Ot_Chr3_g07127
